Acetoin degradation in Primorskyibacter flagellatus

Class: Ketone degradation. Proteins placed by automatic annotation (unreviewed entries).

Other members. Genes: SAMN06295998_101105 (A0A1W1Z0T7)
